N(7)-methylguanine-tRNA biosynthesis in Microvirga guangxiensis

Class: tRNA modification. Proteins placed by automatic annotation (unreviewed entries).

Member: tRNA (guanine(46)-N(7))-methyltransferase (EC 2.1.1.33). Genes: trmB (SAMN02927923_01361, A0A1G5G327)
  guanosine(46) in tRNA + S-adenosyl-L-methionine = N(7)-methylguanosine(46) in tRNA + S-adenosyl-L-homocysteine [RHEA:42708]
